# Peaxi162Scf00203g01315 targets (part 2 of 2)

Organism: Petunia axillaris
Source: PlantRegMap
Method: promoter scan with the factor's binding motif, no further support

Genes with the motif in their promoter, continued:
Peaxi162Scf00294g01311, Peaxi162Scf00295g00033, Peaxi162Scf00295g00092, Peaxi162Scf00295g01020, Peaxi162Scf00296g00029, Peaxi162Scf00297g00213, Peaxi162Scf00297g01027, Peaxi162Scf00298g00073, Peaxi162Scf00299g00113, Peaxi162Scf00299g00234, Peaxi162Scf00299g00310, Peaxi162Scf00299g00724, Peaxi162Scf00300g00083, Peaxi162Scf00301g00015, Peaxi162Scf00301g01111, Peaxi162Scf00303g01114, Peaxi162Scf00304g00085, Peaxi162Scf00304g01115, Peaxi162Scf00304g01121, Peaxi162Scf00304g01349, Peaxi162Scf00305g00412, Peaxi162Scf00305g00616, Peaxi162Scf00305g01116, Peaxi162Scf00309g00013, Peaxi162Scf00309g00082,
Peaxi162Scf00310g00082, Peaxi162Scf00310g00083, Peaxi162Scf00311g00045, Peaxi162Scf00311g01111, Peaxi162Scf00311g01422, Peaxi162Scf00314g00235, Peaxi162Scf00314g00625, Peaxi162Scf00315g00820, Peaxi162Scf00316g00001, Peaxi162Scf00316g00517, Peaxi162Scf00316g01115, Peaxi162Scf00318g00024, Peaxi162Scf00321g00216, Peaxi162Scf00322g00039, Peaxi162Scf00322g00917, Peaxi162Scf00323g00822, Peaxi162Scf00324g00088, Peaxi162Scf00327g00079, Peaxi162Scf00327g00118, Peaxi162Scf00327g00121, Peaxi162Scf00328g00103, Peaxi162Scf00328g00523, Peaxi162Scf00328g00826, Peaxi162Scf00329g00011, Peaxi162Scf00329g00024,
Peaxi162Scf00330g00719, Peaxi162Scf00332g00112, Peaxi162Scf00332g00434, Peaxi162Scf00332g00771, Peaxi162Scf00334g00123, Peaxi162Scf00336g00172, Peaxi162Scf00337g00815, Peaxi162Scf00337g00919, Peaxi162Scf00338g00002, Peaxi162Scf00342g00121, Peaxi162Scf00342g01012, Peaxi162Scf00344g01711, Peaxi162Scf00344g02015, Peaxi162Scf00347g00120, Peaxi162Scf00347g00328, Peaxi162Scf00347g00420, Peaxi162Scf00347g00820, Peaxi162Scf00347g00919, Peaxi162Scf00349g00034, Peaxi162Scf00351g00214, Peaxi162Scf00352g00096, Peaxi162Scf00353g00216, Peaxi162Scf00353g00743, Peaxi162Scf00354g00067, Peaxi162Scf00357g00017,
Peaxi162Scf00357g00528, Peaxi162Scf00357g00621, Peaxi162Scf00357g00724, Peaxi162Scf00357g00842, Peaxi162Scf00360g00813, Peaxi162Scf00362g00082, Peaxi162Scf00362g00143, Peaxi162Scf00362g00848, Peaxi162Scf00362g01159, Peaxi162Scf00363g00317, Peaxi162Scf00363g00826, Peaxi162Scf00366g00029, Peaxi162Scf00366g00123, Peaxi162Scf00368g00015, Peaxi162Scf00368g00121, Peaxi162Scf00368g00919, Peaxi162Scf00371g00061, Peaxi162Scf00372g00004, Peaxi162Scf00374g00417, Peaxi162Scf00374g00733, Peaxi162Scf00376g00064, Peaxi162Scf00376g00130, Peaxi162Scf00376g00834, Peaxi162Scf00377g00210, Peaxi162Scf00377g00611,
Peaxi162Scf00378g00118, Peaxi162Scf00378g00215, Peaxi162Scf00378g00416, Peaxi162Scf00378g00635, Peaxi162Scf00379g00065, Peaxi162Scf00381g00038, Peaxi162Scf00382g00043, Peaxi162Scf00384g00124, Peaxi162Scf00384g00125, Peaxi162Scf00386g00224, Peaxi162Scf00386g00311, Peaxi162Scf00386g00511, Peaxi162Scf00386g00812, Peaxi162Scf00386g00922, Peaxi162Scf00389g00942, Peaxi162Scf00390g00225, Peaxi162Scf00390g00331, Peaxi162Scf00390g00530, Peaxi162Scf00391g00008, Peaxi162Scf00391g00048, Peaxi162Scf00391g00422, Peaxi162Scf00392g00732, Peaxi162Scf00398g00615, Peaxi162Scf00399g00038, Peaxi162Scf00399g00519,
Peaxi162Scf00399g00714, Peaxi162Scf00399g00810, Peaxi162Scf00399g00924, Peaxi162Scf00401g00087, Peaxi162Scf00401g00425, Peaxi162Scf00402g00936, Peaxi162Scf00402g00937, Peaxi162Scf00404g00032, Peaxi162Scf00404g00115, Peaxi162Scf00405g00117, Peaxi162Scf00405g01814, Peaxi162Scf00406g00316, Peaxi162Scf00406g01118, Peaxi162Scf00407g00042, Peaxi162Scf00407g00067, Peaxi162Scf00408g00058, Peaxi162Scf00408g00710, Peaxi162Scf00409g00093, Peaxi162Scf00411g00813, Peaxi162Scf00412g00069, Peaxi162Scf00413g00085, Peaxi162Scf00415g00416, Peaxi162Scf00416g00025, Peaxi162Scf00416g00310, Peaxi162Scf00419g00035,
Peaxi162Scf00420g00149, Peaxi162Scf00420g00330, Peaxi162Scf00420g00341, Peaxi162Scf00420g00346, Peaxi162Scf00420g00946, Peaxi162Scf00421g00828, Peaxi162Scf00423g00815, Peaxi162Scf00424g00033, Peaxi162Scf00425g00036, Peaxi162Scf00426g00009, Peaxi162Scf00426g00031, Peaxi162Scf00428g00615, Peaxi162Scf00430g00054, Peaxi162Scf00430g00112, Peaxi162Scf00430g00414, Peaxi162Scf00431g00011, Peaxi162Scf00431g00415, Peaxi162Scf00434g00624, Peaxi162Scf00435g00098, Peaxi162Scf00436g00120, Peaxi162Scf00437g00026, Peaxi162Scf00437g00321, Peaxi162Scf00437g00326, Peaxi162Scf00438g00717, Peaxi162Scf00440g00026,
Peaxi162Scf00440g00111, Peaxi162Scf00442g00819, Peaxi162Scf00443g00029, Peaxi162Scf00444g00320, Peaxi162Scf00444g00532, Peaxi162Scf00444g00839, Peaxi162Scf00445g00064, Peaxi162Scf00446g00068, Peaxi162Scf00448g00049, Peaxi162Scf00449g00046, Peaxi162Scf00450g00417, Peaxi162Scf00450g00732, Peaxi162Scf00450g00859, Peaxi162Scf00451g00071, Peaxi162Scf00451g00332, Peaxi162Scf00451g00618, Peaxi162Scf00451g00722, Peaxi162Scf00451g00935, Peaxi162Scf00456t00002, Peaxi162Scf00457g00044, Peaxi162Scf00458g00318, Peaxi162Scf00459g00025, Peaxi162Scf00459g00031, Peaxi162Scf00460g00005, Peaxi162Scf00460g00041,
Peaxi162Scf00460g00061, Peaxi162Scf00460g00085, Peaxi162Scf00460g00412, Peaxi162Scf00460g00511, Peaxi162Scf00462g00071, Peaxi162Scf00462g00711, Peaxi162Scf00463g00035, Peaxi162Scf00465g00015, Peaxi162Scf00465g00066, Peaxi162Scf00466g00002, Peaxi162Scf00466g00045, Peaxi162Scf00468g00215, Peaxi162Scf00469g00141, Peaxi162Scf00470g00048, Peaxi162Scf00471g00071, Peaxi162Scf00472g00079, Peaxi162Scf00472g00610, Peaxi162Scf00473g00011, Peaxi162Scf00473g10011, Peaxi162Scf00474g00525, Peaxi162Scf00475g00004, Peaxi162Scf00476g00051, Peaxi162Scf00477g00214, Peaxi162Scf00479g00435, Peaxi162Scf00481g00003,
Peaxi162Scf00481g00041, Peaxi162Scf00481g00322, Peaxi162Scf00481g00511, Peaxi162Scf00481g00619, Peaxi162Scf00484g00001, Peaxi162Scf00485g00037, Peaxi162Scf00485g00061, Peaxi162Scf00486g00310, Peaxi162Scf00487g00217, Peaxi162Scf00488g00042, Peaxi162Scf00488g00074, Peaxi162Scf00488g00924, Peaxi162Scf00490g00019, Peaxi162Scf00494g00088, Peaxi162Scf00496g00025, Peaxi162Scf00496g00075, Peaxi162Scf00498t00001, Peaxi162Scf00500g00217, Peaxi162Scf00503g00417, Peaxi162Scf00517g00062, Peaxi162Scf00517g00314, Peaxi162Scf00517g00518, Peaxi162Scf00517g00625, Peaxi162Scf00518g00025, Peaxi162Scf00518g00436,
Peaxi162Scf00519g00043, Peaxi162Scf00519g00212, Peaxi162Scf00519g00314, Peaxi162Scf00522g00115, Peaxi162Scf00523g00014, Peaxi162Scf00523g00062, Peaxi162Scf00527g00063, Peaxi162Scf00528g00045, Peaxi162Scf00530g00018, Peaxi162Scf00530g00817, Peaxi162Scf00534g00212, Peaxi162Scf00535g00321, Peaxi162Scf00535g00734, Peaxi162Scf00536g00915, Peaxi162Scf00538g00111, Peaxi162Scf00538g00125, Peaxi162Scf00538g00614, Peaxi162Scf00540g00008, Peaxi162Scf00540g00126, Peaxi162Scf00541g00531, Peaxi162Scf00543g00012, Peaxi162Scf00543g00022, Peaxi162Scf00546g10017, Peaxi162Scf00547g00042, Peaxi162Scf00547g00610,
Peaxi162Scf00548g00314, Peaxi162Scf00553g00538, Peaxi162Scf00556g00035, Peaxi162Scf00557t00021, Peaxi162Scf00558g00217, Peaxi162Scf00559g00315, Peaxi162Scf00560g00129, Peaxi162Scf00560g00730, Peaxi162Scf00563g00415, Peaxi162Scf00565g00047, Peaxi162Scf00566g00714, Peaxi162Scf00571g00054, Peaxi162Scf00571g00523, Peaxi162Scf00575g00039, Peaxi162Scf00576g00120, Peaxi162Scf00578g00525, Peaxi162Scf00579g00002, Peaxi162Scf00583g00119, Peaxi162Scf00583g00215, Peaxi162Scf00584g00012, Peaxi162Scf00589g00320, Peaxi162Scf00591g00515, Peaxi162Scf00592g00443, Peaxi162Scf00594g00524, Peaxi162Scf00595g00415,
Peaxi162Scf00595g00425, Peaxi162Scf00597g00412, Peaxi162Scf00597g00824, Peaxi162Scf00603g00005, Peaxi162Scf00603g00214, Peaxi162Scf00604g00026, Peaxi162Scf00608g00048, Peaxi162Scf00612g00015, Peaxi162Scf00615g00312, Peaxi162Scf00618g00332, Peaxi162Scf00618t00031, Peaxi162Scf00620g00026, Peaxi162Scf00620g00218, Peaxi162Scf00620g00418, Peaxi162Scf00620g00541, Peaxi162Scf00622g00016, Peaxi162Scf00623g00041, Peaxi162Scf00634g00115, Peaxi162Scf00638g00210, Peaxi162Scf00641g00318, Peaxi162Scf00642g00038, Peaxi162Scf00643g00542, Peaxi162Scf00643g00641, Peaxi162Scf00643g00651, Peaxi162Scf00645g00018,
Peaxi162Scf00647g00049, Peaxi162Scf00647g00318, Peaxi162Scf00649g00008, Peaxi162Scf00650g00014, Peaxi162Scf00650g00232, Peaxi162Scf00650g00355, Peaxi162Scf00651g00626, Peaxi162Scf00651g00635, Peaxi162Scf00652g00122, Peaxi162Scf00655g00032, Peaxi162Scf00658g00037, Peaxi162Scf00658g00314, Peaxi162Scf00658g00638, Peaxi162Scf00661t00001, Peaxi162Scf00672g00810, Peaxi162Scf00673g00034, Peaxi162Scf00673g00126, Peaxi162Scf00673g00434, Peaxi162Scf00673g00448, Peaxi162Scf00675g00711, Peaxi162Scf00677g10012, Peaxi162Scf00679g00213, Peaxi162Scf00683g00016, Peaxi162Scf00683g00135, Peaxi162Scf00683g00158,
Peaxi162Scf00683g00231, Peaxi162Scf00683g00340, Peaxi162Scf00684g00013, Peaxi162Scf00684g00015, Peaxi162Scf00684g00320, Peaxi162Scf00684g00327, Peaxi162Scf00684g00421, Peaxi162Scf00687g00041, Peaxi162Scf00688g00431, Peaxi162Scf00689g00564, Peaxi162Scf00692g00415, Peaxi162Scf00692g00520, Peaxi162Scf00694g00049, Peaxi162Scf00694g00124, Peaxi162Scf00695g00008, Peaxi162Scf00695g00213, Peaxi162Scf00699g00323, Peaxi162Scf00699g00413, Peaxi162Scf00700g00051, Peaxi162Scf00700g00054, Peaxi162Scf00700g00141, Peaxi162Scf00700g00150, Peaxi162Scf00703g00025, Peaxi162Scf00705g00017, Peaxi162Scf00706g00121,
Peaxi162Scf00716g00429, Peaxi162Scf00720g00046, Peaxi162Scf00723g00420, Peaxi162Scf00732g00144, Peaxi162Scf00732g00258, Peaxi162Scf00732g00338, Peaxi162Scf00732g00449, Peaxi162Scf00736g00425, Peaxi162Scf00737g00412, Peaxi162Scf00739g00324, Peaxi162Scf00739g00426, Peaxi162Scf00740g00423, Peaxi162Scf00740g00559, Peaxi162Scf00740g00562, Peaxi162Scf00744g00362, Peaxi162Scf00745g00860, Peaxi162Scf00745g00865, Peaxi162Scf00747g00011, Peaxi162Scf00747g00122, Peaxi162Scf00751g00063, Peaxi162Scf00756g00005, Peaxi162Scf00760g00022, Peaxi162Scf00760g00025, Peaxi162Scf00760g00110, Peaxi162Scf00760g00129,
Peaxi162Scf00760g00324, Peaxi162Scf00763g00327, Peaxi162Scf00763g00434, Peaxi162Scf00767g00113, Peaxi162Scf00767g00418, Peaxi162Scf00770g00037, Peaxi162Scf00771g00033, Peaxi162Scf00772g00022, Peaxi162Scf00772g00067, Peaxi162Scf00775g00611, Peaxi162Scf00776g00122, Peaxi162Scf00776g00213, Peaxi162Scf00777g00048, Peaxi162Scf00782g00412, Peaxi162Scf00783g00018, Peaxi162Scf00786g00012, Peaxi162Scf00788g00033, Peaxi162Scf00789g00054, Peaxi162Scf00789t00041, Peaxi162Scf00790g00013, Peaxi162Scf00793g00337, Peaxi162Scf00798g00318, Peaxi162Scf00802g00214, Peaxi162Scf00803g00423, Peaxi162Scf00803g00528,
Peaxi162Scf00808g00111, Peaxi162Scf00815g00314, Peaxi162Scf00815g00352, Peaxi162Scf00816g00048, Peaxi162Scf00818g00017, Peaxi162Scf00819g00039, Peaxi162Scf00819g00414, Peaxi162Scf00823g00310, Peaxi162Scf00827g00057, Peaxi162Scf00832g00021, Peaxi162Scf00833g00024, Peaxi162Scf00835g00312, Peaxi162Scf00837g00517, Peaxi162Scf00839g00001, Peaxi162Scf00839g00235, Peaxi162Scf00842g00015, Peaxi162Scf00842g00214, Peaxi162Scf00845g00120, Peaxi162Scf00845g00122, Peaxi162Scf00847g00032, Peaxi162Scf00848g00317, Peaxi162Scf00853g00016, Peaxi162Scf00853g00215, Peaxi162Scf00853g00435, Peaxi162Scf00855g00017,
Peaxi162Scf00855g00229, Peaxi162Scf00875g00320, Peaxi162Scf00876g00219, Peaxi162Scf00876g00441, Peaxi162Scf00876g10023, Peaxi162Scf00878g00011, Peaxi162Scf00878g00026, Peaxi162Scf00882g00001, Peaxi162Scf00882g00012, Peaxi162Scf00883g01014, Peaxi162Scf00892g00019, Peaxi162Scf00901g00045, Peaxi162Scf00904g00453, Peaxi162Scf00904g00461, Peaxi162Scf00904g00471, Peaxi162Scf00907g00027, Peaxi162Scf00907g00120, Peaxi162Scf00907g10027, Peaxi162Scf00912g00146, Peaxi162Scf00915g00121, Peaxi162Scf00915g00122, Peaxi162Scf00915g00252, Peaxi162Scf00915g00253, Peaxi162Scf00916g00123, Peaxi162Scf00916g00223,
Peaxi162Scf00919g00310, Peaxi162Scf00921g00003, Peaxi162Scf00921g00121, Peaxi162Scf00922g00110, Peaxi162Scf00924g00010, Peaxi162Scf00928g00129, Peaxi162Scf00928g00130, Peaxi162Scf00938g00115, Peaxi162Scf00940g00110, Peaxi162Scf00941g00014, Peaxi162Scf00944g00138, Peaxi162Scf00945g00123, Peaxi162Scf00946g00053, Peaxi162Scf00947g00116, Peaxi162Scf00947g00421, Peaxi162Scf00949g00112, Peaxi162Scf00951g00331, Peaxi162Scf00952g00110, Peaxi162Scf00952g00314, Peaxi162Scf00953g00416, Peaxi162Scf00957g00016, Peaxi162Scf00958g00519, Peaxi162Scf00959g00022, Peaxi162Scf00959g00318, Peaxi162Scf00959g00413,
Peaxi162Scf00961g00038, Peaxi162Scf00961g00312, Peaxi162Scf00968g00210, Peaxi162Scf00975g10015, Peaxi162Scf00978g00427, Peaxi162Scf00979g00022, Peaxi162Scf00980g00014, Peaxi162Scf00981g00018, Peaxi162Scf00981g00020, Peaxi162Scf00981g00021, Peaxi162Scf00981g00110, Peaxi162Scf00982g00026, Peaxi162Scf00983g00213, Peaxi162Scf00985g00423, Peaxi162Scf00986g00114, Peaxi162Scf00988g00033, Peaxi162Scf00989g00006, Peaxi162Scf00991g00015, Peaxi162Scf00993g00339, Peaxi162Scf00998g00033, Peaxi162Scf01000g00120, Peaxi162Scf01003g10013, Peaxi162Scf01006g00001, Peaxi162Scf01007g00213, Peaxi162Scf01010g00218,
Peaxi162Scf01013g00026, Peaxi162Scf01015g00013, Peaxi162Scf01022g00324, Peaxi162Scf01022g00326, Peaxi162Scf01024g00325, Peaxi162Scf01026g00265, Peaxi162Scf01030g00119, Peaxi162Scf01035g00011, Peaxi162Scf01035g00220, Peaxi162Scf01042g00111, Peaxi162Scf01054g00016, Peaxi162Scf01060g00143, Peaxi162Scf01064g00001, Peaxi162Scf01064g00243, Peaxi162Scf01066g00015, Peaxi162Scf01067g00113, Peaxi162Scf01067g00114, Peaxi162Scf01073g00116, Peaxi162Scf01075g00113, Peaxi162Scf01081g00019, Peaxi162Scf01082g00315, Peaxi162Scf01086g00110, Peaxi162Scf01092g00113, Peaxi162Scf01096g00313, Peaxi162Scf01106g00012,
Peaxi162Scf01108g00310, Peaxi162Scf01110g00025, Peaxi162Scf01115g00110, Peaxi162Scf01123g00234, Peaxi162Scf01124g00121, Peaxi162Scf01124g00126, Peaxi162Scf01129g00001, Peaxi162Scf01132g00026, Peaxi162Scf01132g00342, Peaxi162Scf01139g00005, Peaxi162Scf01141g00035, Peaxi162Scf01149g00027, Peaxi162Scf01159g00227, Peaxi162Scf01161g00325, Peaxi162Scf01165g00015, Peaxi162Scf01171g00006, Peaxi162Scf01172g00034, Peaxi162Scf01174g00006, Peaxi162Scf01198g00213, Peaxi162Scf01208g00135, Peaxi162Scf01216g00039, Peaxi162Scf01218g00013, Peaxi162Scf01218g00014, Peaxi162Scf01218g00211, Peaxi162Scf01221g00029,
Peaxi162Scf01223t00001, Peaxi162Scf01227g00007, Peaxi162Scf01228g00005, Peaxi162Scf01253g00018, Peaxi162Scf01257g00004, Peaxi162Scf01265g00123, Peaxi162Scf01269g00014, Peaxi162Scf01281g00001, Peaxi162Scf01305g00031, Peaxi162Scf01306g00019, Peaxi162Scf01309g00018, Peaxi162Scf01310g00029, Peaxi162Scf01311g00021, Peaxi162Scf01311g00022, Peaxi162Scf01311g00124, Peaxi162Scf01312g00019, Peaxi162Scf01313g00230, Peaxi162Scf01313g10029, Peaxi162Scf01318g00001, Peaxi162Scf01324g00249, Peaxi162Scf01327g00135, Peaxi162Scf01333g00139, Peaxi162Scf01336g00018, Peaxi162Scf01336g00122, Peaxi162Scf01340g00017,
Peaxi162Scf01340g00019, Peaxi162Scf01343g00147, Peaxi162Scf01347g00143, Peaxi162Scf01412g00013, Peaxi162Scf01414g00014, Peaxi162Scf01424g00013, Peaxi162Scf01431t00001, Peaxi162Scf01434g00014, Peaxi162Scf01444g00003, Peaxi162Scf01446g00005, Peaxi162Scf01464g00028, Peaxi162Scf01479g00012, Peaxi162Scf01479g00013, Peaxi162Scf01526g00014, Peaxi162Scf01527g00001, Peaxi162Scf01528g00010, Peaxi162Scf01530g00037, Peaxi162Scf01591g00005, Peaxi162Scf01615g00010, Peaxi162Scf01633g00003, Peaxi162Scf01645g00001, Peaxi162Scf01662g00005, Peaxi162Scf01692g00003, Peaxi162Scf01694g00020, Peaxi162Scf01716g00006,
Peaxi162Scf01732g00024, Peaxi162Scf01969g00020, Peaxi162Scf02095g00009, Peaxi162Scf02095g00010, Peaxi162Scf02113t00003, Peaxi162Scf02118g00003, Peaxi162Scf02133g00022, Peaxi162Scf02201g00003, Peaxi162Scf03057g00005, Peaxi162Scf03596g00005, Peaxi162Scf03596g00007, Peaxi162Scf06118g00001, Peaxi162Scf09064g00003, Peaxi162Scf22440g00008, Peaxi162Scf27023g00001, Peaxi162Scf36888g00001, Peaxi162Scf45358g00002, Peaxi162Scf47975g00003, Peaxi162Scf48856t00001
